Coenzyme A biosynthesis in Tessaracoccus bendigoensis DSM 12906

Class: Cofactor biosynthesis. Proteins placed by automatic annotation (unreviewed entries).

Sub-pathway: CoA from (R)-pantothenate
Step 1 of 5: pantothenate kinase (EC 2.7.1.33). Genes: coaA (SAMN02745244_01290, A0A1M6EX37)
  (R)-pantothenate + ATP = (R)-4'-phosphopantothenate + ADP + H(+) [RHEA:16373]
Step 3 of 5: phosphopantothenoylcysteine decarboxylase (EC 4.1.1.36); phosphopantothenate--cysteine ligase (CTP) (EC 6.3.2.5). Genes: coaBC (SAMN02745244_03420, A0A1M6MQ32)
  N-[(R)-4-phosphopantothenoyl]-L-cysteine + H(+) = (R)-4'-phosphopantetheine + CO2 [RHEA:16793]
  (R)-4'-phosphopantothenate + L-cysteine + CTP = N-[(R)-4-phosphopantothenoyl]-L-cysteine + CMP + diphosphate + H(+) [RHEA:19397]
Step 4 of 5: pantetheine-phosphate adenylyltransferase (EC 2.7.7.3). Genes: coaD (SAMN02745244_00540, A0A1M6BXA7)
  (R)-4'-phosphopantetheine + ATP + H(+) = 3'-dephospho-CoA + diphosphate [RHEA:19801]
Step 5 of 5: dephospho-CoA kinase (EC 2.7.1.24). Genes: coaE (SAMN02745244_03390, A0A1M6MLE2)
  3'-dephospho-CoA + ATP = ADP + CoA + H(+) [RHEA:18245]
